AGORA2 Roseburia inulinivorans ERR1022345: genome-scale metabolic model of Roseburia inulinivorans ERR1022345 (version 2.01)
AGORA2 reconstructs the metabolism of human-associated microbes: drafts from KBase/ModelSEED refined with the DEMETER pipeline (Heinken et al. 2023, PMID 36658342).

The model has 1071 reactions, 986 metabolites and 646 genes. Metabolites by compartment: cytosol 866, extracellular space 120.

Subsystems (reactions, genes):
- Glycerophospholipid metabolism: 149, 21
- Exchange/demand reaction: 130, 114
- Transport, extracellular: 122, 79
- Fatty acid synthesis: 105, 8
- Cell wall biosynthesis: 43, 27
- Nucleotide interconversion: 38, 23
- Glycolysis/gluconeogenesis: 27, 30
- Valine, leucine, and isoleucine metabolism: 24, 14
- Vitamin B12 metabolism: 19, 11
- Starch and sucrose metabolism: 19, 18
- Folate metabolism: 18, 11
- Peptide metabolism: 18, 2
- Methionine and cysteine metabolism: 17, 15
- Aminosugar metabolism: 16, 29
- NAD metabolism: 16, 12
- Pyruvate metabolism: 15, 16
- Arginine and proline metabolism: 14, 15
- Glycine, serine, alanine, and threonine metabolism: 14, 16
- Terpenoid backbone biosynthesis: 14, 9
- Ubiquinone and other terpenoid-quinone biosynthesis: 13, 0
- Pentose phosphate pathway: 13, 15
- Pyrimidine synthesis: 12, 19
- Purine synthesis: 11, 9
- Histidine metabolism: 11, 14
- Pyrimidine catabolism: 11, 11
- Fructose and mannose metabolism: 11, 12
- Phenylalanine metabolism: 10, 15
- Purine catabolism: 9, 6
- Pentose and glucuronate interconversions: 9, 11
- Tryptophan metabolism: 9, 8
- Fatty acid oxidation: 9, 4
- Alanine and aspartate metabolism: 8, 8
- Plant polysaccharide degradation: 8, 2
- Urea cycle: 7, 6
- CoA synthesis: 7, 4
- Reactions with no subsystem: 7, 8
- Butanoate metabolism: 6, 2
- Citric acid cycle: 6, 6
- Thiamine metabolism: 6, 9
- Lysine metabolism: 5, 6
- Glutamate metabolism: 5, 10
- Propanoate metabolism: 4, 3
- Vitamin B6 metabolism: 4, 4
- Nucleotide salvage pathway: 4, 3
- Cholesterol metabolism: 4, 3
- Vitamin B2 metabolism: 4, 7
- Galactose metabolism: 4, 15
- Glyoxylate and dicarboxylate metabolism: 4, 9
- Unassigned: 4, 4
- Beta-alanine metabolism: 3, 1
- Inositol phosphate metabolism: 3, 1
- Tyrosine metabolism: 3, 5
- Glutathione metabolism: 2, 2
- Biotin metabolism: 2, 2
- Nucleotide sugar metabolism: 2, 2
- Phosphonate and phosphinate metabolism: 1, 1
- Benzoate degradation: 1, 1
- Heme synthesis: 1, 1
- Nitrogen metabolism: 1, 0
- tRNA Charging: 1, 1
- Tetrahydrobiopterin metabolism: 1, 1
- Miscellaneous: 1, 0
- Squalene and cholesterol synthesis: 1, 1
- Oxidative phosphorylation: 1, 1
- Selenoamino acid metabolism: 1, 1
- Lipopolysaccharide biosynthesis: 1, 3
- ROS detoxification: 1, 3
- Sulfur metabolism: 1, 1